Lelliottia_amnigena_S20_bc20_testmultiplegenomes (TheMEMOLab/SalmonMicrobialGenomeAtlas_SMGA): Biotin metabolism
Organism: Lelliottia amnigena
8 reactions and 19 genes.

1. 8-amino-7-oxononanoate synthase, EC 2.3.1.47
   L-alanine + proton + Pimeloyl-CoA <=> 8-Amino-7-oxononanoate + Carbon dioxide + Coenzyme A  (cytosol)
   Genes: Lelliottia_amnigena_S20_bc20__testmultiplegenomes.RAST.CDS.7943

2. adenosylmethionine-8-amino-7-oxononanoate transaminase, EC 2.6.1.62
   8-Amino-7-oxononanoate + S-Adenosyl-L-methionine <=> S-Adenosyl-4-methylthio-2-oxobutanoate + 7,8-Diaminononanoate  (cytosol)
   Genes: Lelliottia_amnigena_S20_bc20__testmultiplegenomes.RAST.CDS.7947 or Lelliottia_amnigena_S20_bc20__testmultiplegenomes.RAST.CDS.7948 or Lelliottia_amnigena_S20_bc20__testmultiplegenomes.RAST.CDS.7949

3. dethiobiotin synthase, EC 6.3.3.3
   ATP + Carbon dioxide + 7,8-Diaminononanoate => ADP + Dethiobiotin + 3 proton + hydrogenphosphate  (cytosol)
   Genes: Lelliottia_amnigena_S20_bc20__testmultiplegenomes.RAST.CDS.6418 or Lelliottia_amnigena_S20_bc20__testmultiplegenomes.RAST.CDS.7939 or Lelliottia_amnigena_S20_bc20__testmultiplegenomes.RAST.CDS.7937 or Lelliottia_amnigena_S20_bc20__testmultiplegenomes.RAST.CDS.7938 or Lelliottia_amnigena_S20_bc20__testmultiplegenomes.RAST.CDS.7940

4. biotin-[acetyl-CoA-carboxylase] ligase, irreversible
   Biotinyl-5-AMP + Diphosphate => ATP + Biotin + proton  (cytosol)
   Genes: Lelliottia_amnigena_S20_bc20__testmultiplegenomes.RAST.CDS.3936 or Lelliottia_amnigena_S20_bc20__testmultiplegenomes.RAST.CDS.3934 or Lelliottia_amnigena_S20_bc20__testmultiplegenomes.RAST.CDS.3937 or Lelliottia_amnigena_S20_bc20__testmultiplegenomes.RAST.CDS.3935 or Lelliottia_amnigena_S20_bc20__testmultiplegenomes.RAST.CDS.3933

5. Biotin sulfoxide reductase
   d-biotin d-sulfoxide + proton + Nicotinamide adenine dinucleotide - reduced => Biotin + Water + Nicotinamide adenine dinucleotide  (cytosol)
   Genes: Lelliottia_amnigena_S20_bc20__testmultiplegenomes.RAST.CDS.4640 or Lelliottia_amnigena_S20_bc20__testmultiplegenomes.RAST.CDS.4640 or Lelliottia_amnigena_S20_bc20__testmultiplegenomes.RAST.CDS.4640

6. Biotin sulfoxide reductase, EC 1.-.-.-
   d-biotin d-sulfoxide + proton + Nicotinamide adenine dinucleotide phosphate - reduced => Biotin + Water + Nicotinamide adenine dinucleotide phosphate  (cytosol)
   Genes: Lelliottia_amnigena_S20_bc20__testmultiplegenomes.RAST.CDS.4640 or Lelliottia_amnigena_S20_bc20__testmultiplegenomes.RAST.CDS.4640

7. Holocarboxylase Synthestase (Biotin Protein Ligase)
   Apocarboxylase (Lys residue) + Biotinyl-5-AMP => AMP + Holocarboxylase (biotin covalent bound to Lys residue of apoC) + proton  (cytosol)
   Genes: Lelliottia_amnigena_S20_bc20__testmultiplegenomes.RAST.CDS.3935 or Lelliottia_amnigena_S20_bc20__testmultiplegenomes.RAST.CDS.3933 or Lelliottia_amnigena_S20_bc20__testmultiplegenomes.RAST.CDS.3934 or Lelliottia_amnigena_S20_bc20__testmultiplegenomes.RAST.CDS.3936 or Lelliottia_amnigena_S20_bc20__testmultiplegenomes.RAST.CDS.3937

8. biotin-carboxyl-carrier-protein:carbon-dioxide ligase (ADP-forming)
   Holocarboxylase (biotin covalent bound to Lys residue of apoC) + ATP + Bicarbonate => ADP + Carboxybiotin-carboxyl-carrier protein + proton + hydrogenphosphate  (cytosol)
   Genes: (Lelliottia_amnigena_S20_bc20__testmultiplegenomes.RAST.CDS.3937 or Lelliottia_amnigena_S20_bc20__testmultiplegenomes.RAST.CDS.3936 or Lelliottia_amnigena_S20_bc20__testmultiplegenomes.RAST.CDS.3934 or Lelliottia_amnigena_S20_bc20__testmultiplegenomes.RAST.CDS.3933 or Lelliottia_amnigena_S20_bc20__testmultiplegenomes.RAST.CDS.3935) and Lelliottia_amnigena_S20_bc20__testmultiplegenomes.RAST.CDS.3451 and (Lelliottia_amnigena_S20_bc20__testmultiplegenomes.RAST.CDS.3453 or Lelliottia_amnigena_S20_bc20__testmultiplegenomes.RAST.CDS.3452 or Lelliottia_amnigena_S20_bc20__testmultiplegenomes.RAST.CDS.3454)

Genes: Lelliottia_amnigena_S20_bc20__testmultiplegenomes.RAST.CDS.7947, Lelliottia_amnigena_S20_bc20__testmultiplegenomes.RAST.CDS.7948, Lelliottia_amnigena_S20_bc20__testmultiplegenomes.RAST.CDS.7949, Lelliottia_amnigena_S20_bc20__testmultiplegenomes.RAST.CDS.7943, Lelliottia_amnigena_S20_bc20__testmultiplegenomes.RAST.CDS.3936, Lelliottia_amnigena_S20_bc20__testmultiplegenomes.RAST.CDS.3934, Lelliottia_amnigena_S20_bc20__testmultiplegenomes.RAST.CDS.3937, Lelliottia_amnigena_S20_bc20__testmultiplegenomes.RAST.CDS.3935, Lelliottia_amnigena_S20_bc20__testmultiplegenomes.RAST.CDS.3933, Lelliottia_amnigena_S20_bc20__testmultiplegenomes.RAST.CDS.4640, Lelliottia_amnigena_S20_bc20__testmultiplegenomes.RAST.CDS.3451, Lelliottia_amnigena_S20_bc20__testmultiplegenomes.RAST.CDS.3453, Lelliottia_amnigena_S20_bc20__testmultiplegenomes.RAST.CDS.3452, Lelliottia_amnigena_S20_bc20__testmultiplegenomes.RAST.CDS.3454, Lelliottia_amnigena_S20_bc20__testmultiplegenomes.RAST.CDS.6418, Lelliottia_amnigena_S20_bc20__testmultiplegenomes.RAST.CDS.7939, Lelliottia_amnigena_S20_bc20__testmultiplegenomes.RAST.CDS.7937, Lelliottia_amnigena_S20_bc20__testmultiplegenomes.RAST.CDS.7938, Lelliottia_amnigena_S20_bc20__testmultiplegenomes.RAST.CDS.7940